Enzyme classification > EC_5 isomerases
Capsicum annuum, MapMan bin assignment (PLAZA 5.0)

Identifier: 50.5
Parent bin: Enzyme classification
Child terms with annotated genes: Enzyme classification > EC_5 isomerases > EC_5.2 cis-trans-isomerase (7); Enzyme classification > EC_5 isomerases > EC_5.3 intramolecular oxidoreductase (3); Enzyme classification > EC_5 isomerases > EC_5.4 intramolecular transferase (2)

Enzyme classification > EC_5 isomerases > EC_5.2 cis-trans-isomerase (7):
CAN.G900.9, CAN.G38.25, CAN.G1180.4, CAN.G8553.1, CAN.G943.34, CAN.G217.14, CAN.G488.22

Enzyme classification > EC_5 isomerases > EC_5.3 intramolecular oxidoreductase (3):
CAN.G1001.27, CAN.G584.24, CAN.G588.24

Enzyme classification > EC_5 isomerases > EC_5.4 intramolecular transferase (2):
CAN.G1921.5, CAN.G212.1
